KBase model GCF_000312705.1: Lysine biosynthesis
Organism: Anabaena sp. 90
8 reactions and 6 genes.
The model file names no subsystems; reactions are grouped by the subsystem or pathway that their identifiers have in BiGG, VMH, KEGG or MetaCyc, so a group may be only a fragment of its pathway.

1. LL-2,6-Diaminoheptanedioate 2-epimerase (rxn01974_c0), EC 5.1.1.7
   LL-2,6-Diaminopimelate <=> meso-2,6-Diaminopimelate  (cytosol)
   Genes: ANA_RS08125

2. UDP-N-acetylmuramoyl-L-alanyl-D-glutamate:(L)-meso-2,6-diaminoheptanedioate gamma-ligase (ADP-forming) (rxn02011_c0), EC 6.3.2.13
   ATP + meso-2,6-Diaminopimelate + UDP-N-acetylmuramoyl-L-alanyl-D-glutamate => ADP + Phosphate + H+ + UDP-N-acetylmuramoyl-L-alanyl-D-gamma-glutamyl-meso-2-6-diaminopimelate  (cytosol)
   Genes: ANA_RS21660

3. UDP-N-acetylmuramoyl-L-alanyl-D-glutamyl-meso-2,6-diaminoheptanedioate:D-alanyl-D-alanine ligase(ADP-forming) (rxn03164_c0), EC 6.3.2.10, 6.3.2.15
   ATP + Ala-Ala + UDP-N-acetylmuramoyl-L-alanyl-D-gamma-glutamyl-meso-2-6-diaminopimelate => ADP + Phosphate + H+ + UDP-N-acetylmuramoyl-L-alanyl-D-glutamyl-6-carboxy-L-lysyl-D-alanyl- D-alanine  (cytosol)

4. meso-2,6-diaminoheptanedioate carboxy-lyase (L-lysine-forming) (rxn00313_c0), EC 4.1.1.20
   H+ + meso-2,6-Diaminopimelate => CO2 + L-Lysine  (cytosol)
   Genes: ANA_RS13700 and ANA_RS20695

5. rxn03012 (rxn03012_c0), EC 3.5.99.-
   L-2-Amino-6-oxopimelate => H2O + H+ + tetrahydrodipicolinate  (cytosol)

6. LL-2,6-diaminoheptanedioate:2-oxoglutarate aminotransferase (rxn07441_c0), EC 2.6.1.83
   2-Oxoglutarate + LL-2,6-Diaminopimelate <=> H2O + L-Glutamate + H+ + tetrahydrodipicolinate  (cytosol)
   Genes: ANA_RS06695

7. acetyl-CoA:2-oxoglutarate C-acetyltransferase (thioester-hydrolysing, carboxymethyl forming) (rxn00202_c0), EC 2.3.3.14, 4.1.3.21
   H2O + Acetyl-CoA + 2-Oxoglutarate => CoA + H+ + Homocitrate  (cytosol)
   Genes: ANA_RS04405

8. 2,3,4,5-Tetrahydrodipicolinate:NADP+ oxidoreductase (rxn02929_c0), EC 1.3.1.26
   NADPH + H+ + Dihydrodipicolinate => NADP + tetrahydrodipicolinate  (cytosol)

Genes: ANA_RS08125, ANA_RS21660, ANA_RS13700, ANA_RS20695, ANA_RS06695, ANA_RS04405